1,6-anhydro-N-acetylmuramate degradation in Vibrio pectenicida

Class: Amino-sugar metabolism. Proteins placed by automatic annotation (unreviewed entries).

Member: anhydro-N-acetylmuramic acid kinase (EC 2.7.1.170). Genes: anmK (EJA03_13425, A0A427U1M3)
  1,6-anhydro-N-acetyl-beta-muramate + ATP + H2O = N-acetyl-D-muramate 6-phosphate + ADP + H(+) [RHEA:24952]
Member: N-acetylmuramic acid 6-phosphate etherase (EC 4.2.1.126). Genes: murQ (EJA03_13430, A0A427U1I5)
  N-acetyl-D-muramate 6-phosphate + H2O = N-acetyl-D-glucosamine 6-phosphate + (R)-lactate [RHEA:26410]
